7,8-dihydroneopterin triphosphate biosynthesis in Sulfuricurvum kujiense DSM 16994

Class: Cofactor biosynthesis. Proteins placed by automatic annotation (unreviewed entries).

Sub-pathway: 7,8-dihydroneopterin triphosphate from GTP
Step 1 of 1: GTP cyclohydrolase I (EC 3.5.4.16). Genes: folE (Sulku_2524, E4TZF6)
  GTP + H2O = 7,8-dihydroneopterin 3'-triphosphate + formate + H(+) [RHEA:17473]
